FMN biosynthesis in Filibacter tadaridae

Class: Cofactor biosynthesis. Proteins placed by automatic annotation (unreviewed entries).

Sub-pathway: FMN from riboflavin (ATP route)
Step 1 of 1: riboflavin kinase (EC 2.7.1.26); FAD synthase (EC 2.7.7.2). Genes: ribF (FILTAD_02262, A0A3P5XLP1)
  riboflavin + ATP = FMN + ADP + H(+) [RHEA:14357]
  FMN + ATP + H(+) = FAD + diphosphate [RHEA:17237]
